One subsystem of EMBL GEMs Acholeplasma equifetale ATCC 29724, a genome-scale metabolic model of Acholeplasma equifetale ATCC 29724: 41 reactions and 10 genes.
The model file names no subsystems; reactions are grouped by the subsystem or pathway that their identifiers have in BiGG, VMH, KEGG or MetaCyc, so a group may be only a fragment of its pathway.

reaction | equation | compartment | EC | gene rule | PMID
2-Acyl-sn-glycero-3-phosphatidate (n-C12:0) transporter via facilitated diffusion (periplasm) | 2-dodecanoyl-sn-glycerol 3-phosphate [periplasm] -> 2-dodecanoyl-sn-glycerol 3-phosphate [cytosol] | several | - | - | -
2-Acyl-sn-glycero-3-phosphatidate (n-C16:1) transporter via facilitated diffusion (periplasm) | 2-hexadec-9-enoyl-sn-glycerol 3-phosphate [periplasm] -> 2-hexadec-9-enoyl-sn-glycerol 3-phosphate [cytosol] | several | - | - | -
2-Acyl-sn-glycero-3-phosphoethanolamine (n-C12:0) transporter via facilitated diffusion (periplasm) | 2-Acyl-sn-glycero-3-phosphoethanolamine (n-C12:0) [periplasm] -> 2-Acyl-sn-glycero-3-phosphoethanolamine (n-C12:0) [cytosol] | several | - | - | -
2-Acyl-sn-glycero-3-phosphoethanolamine (n-C14:0) transporter via facilitated diffusion (periplasm) | 2-Acyl-sn-glycero-3-phosphoethanolamine (n-C14:0) [periplasm] -> 2-Acyl-sn-glycero-3-phosphoethanolamine (n-C14:0) [cytosol] | several | - | - | -
2-Acyl-sn-glycero-3-phosphoethanolamine (n-C14:1) transporter via facilitated diffusion (periplasm) | 2-Acyl-sn-glycero-3-phosphoethanolamine (n-C14:1) [periplasm] -> 2-Acyl-sn-glycero-3-phosphoethanolamine (n-C14:1) [cytosol] | several | - | - | -
2-Acyl-sn-glycero-3-phosphoethanolamine (n-C16:0) transporter via facilitated diffusion (periplasm) | 2-Acyl-sn-glycero-3-phosphoethanolamine (n-C16:0) [periplasm] -> 2-Acyl-sn-glycero-3-phosphoethanolamine (n-C16:0) [cytosol] | several | - | - | -
2-Acyl-sn-glycero-3-phosphoethanolamine (n-C18:0) transporter via facilitated diffusion (periplasm) | 2-Acyl-sn-glycero-3-phosphoethanolamine (n-C18:0) [periplasm] -> 2-Acyl-sn-glycero-3-phosphoethanolamine (n-C18:0) [cytosol] | several | - | - | -
2-Acyl-sn-glycero-3-phosphoethanolamine (n-C18:1) transporter via facilitated diffusion (periplasm) | 2-Acyl-sn-glycero-3-phosphoethanolamine (n-C18:1) [periplasm] -> 2-Acyl-sn-glycero-3-phosphoethanolamine (n-C18:1) [cytosol] | several | - | - | -
2-Acyl-sn-glycero-3-phosphoglycerol (n-C16:1) transporter via facilitated diffusion (periplasm) | 2-Acyl-sn-glycero-3-phosphoglycerol (n-C16:1) [periplasm] -> 2-Acyl-sn-glycero-3-phosphoglycerol (n-C16:1) [cytosol] | several | - | - | -
2-oxobutanoate transport out via proton symport (periplasm) | 2-Oxobutanoate [cytosol] + H+ [cytosol] -> H+ [periplasm] + 2-Oxobutanoate [periplasm] | several | - | - | -
Calcium transport via ABC system (periplasm) | ATP [cytosol] + H2O [cytosol] + Calcium [periplasm] -> ADP [cytosol] + Calcium [cytosol] + H+ [cytosol] + Phosphate [cytosol] | several | 3.6.3.8 | WP_084301109.1 | -
Iron (II) transport via ABC system (GTP) (periplasm) | GTP [cytosol] + H2O [cytosol] + Fe2+ [periplasm] -> Fe2+ [cytosol] + GDP [cytosol] + H+ [cytosol] + Phosphate [cytosol] | several | - | WP_026399778.1 | -
Iron (III) transport via ABC system (GTP) (periplasm) | GTP [cytosol] + H2O [cytosol] + Fe3+ [periplasm] -> Fe3+ [cytosol] + GDP [cytosol] + H+ [cytosol] + Phosphate [cytosol] | several | - | WP_026399778.1 | -
Enterochelin transport2 via ABC system periplasm | ATP [cytosol] + Enterochelin [cytosol] + H2O [cytosol] -> ADP [cytosol] + H+ [cytosol] + Phosphate [cytosol] + Enterochelin [periplasm] | several | - | WP_035358228.1 | -
D-glucose transport via PEP:Pyr PTS (periplasm) | Phosphoenolpyruvate [cytosol] + D-Glucose [periplasm] -> D-Glucose 6-phosphate [cytosol] + Pyruvate [cytosol] | several | - | - | -
H2O transport via diffusion (periplasm) | H2O [periplasm] <-> H2O [cytosol] | several | - | WP_084301065.1 (can also be spontaneous) | -
Hexanoate transport via proton symport, reversible (periplasm) | H+ [periplasm] + Hexanoate (n-C6:0) [periplasm] <-> H+ [cytosol] + Hexanoate (n-C6:0) [cytosol] | several | - | - | -
L-alanyl-L-glutamate transport in via proton symport (periplasm) | L-alanine-L-glutamate [periplasm] + H+ [periplasm] -> L-alanine-L-glutamate [cytosol] + H+ [cytosol] | several | - | - | -
Nicotinic acid uptake (periplasm) | Nicotinate [periplasm] -> Nicotinate [cytosol] | several | - | - | -
Phosphatidate transport via ABC system (n-C12:0, periplasm) | ATP [cytosol] + H2O [cytosol] + 1,2-didodecanoyl-sn-glycerol 3-phosphate [cytosol] -> ADP [cytosol] + H+ [cytosol] + Phosphate [cytosol] + 1,2-didodecanoyl-sn-glycerol 3-phosphate [periplasm] | several | - | WP_026399783.1 | -
Phosphatidate transport via ABC system (n-C16:1, periplasm) | ATP [cytosol] + H2O [cytosol] + 1,2-dihexadec-9-enoyl-sn-glycerol 3-phosphate [cytosol] -> ADP [cytosol] + H+ [cytosol] + Phosphate [cytosol] + 1,2-dihexadec-9-enoyl-sn-glycerol 3-phosphate [periplasm] | several | - | WP_026399783.1 | -
Phosphatidate transport via ABC system (n-C18:1, periplasm) | ATP [cytosol] + H2O [cytosol] + 1,2-dioctadec-11-enoyl-sn-glycerol 3-phosphate [cytosol] -> ADP [cytosol] + H+ [cytosol] + Phosphate [cytosol] + 1,2-dioctadec-11-enoyl-sn-glycerol 3-phosphate [periplasm] | several | - | WP_026399783.1 | -
Phosphatidylethanolamine transport via ABC system (n-C12:0, periplasm) | ATP [cytosol] + H2O [cytosol] + Phosphatidylethanolamine (didodecanoyl, n-C12:0) [cytosol] -> ADP [cytosol] + H+ [cytosol] + Phosphate [cytosol] + Phosphatidylethanolamine (didodecanoyl, n-C12:0) [periplasm] | several | - | WP_026399783.1 or WP_026400158.1 | -
Phosphatidylethanolamine transport via ABC system (n-C14:0, periplasm) | ATP [cytosol] + H2O [cytosol] + Phosphatidylethanolamine (ditetradecanoyl, n-C14:0) [cytosol] -> ADP [cytosol] + H+ [cytosol] + Phosphate [cytosol] + Phosphatidylethanolamine (ditetradecanoyl, n-C14:0) [periplasm] | several | - | WP_026399783.1 | -
Phosphatidylethanolamine transport via ABC system (n-C14:1, periplasm) | ATP [cytosol] + H2O [cytosol] + Phosphatidylethanolamine (ditetradec-7-enoyl, n-C14:1) [cytosol] -> ADP [cytosol] + H+ [cytosol] + Phosphate [cytosol] + Phosphatidylethanolamine (ditetradec-7-enoyl, n-C14:1) [periplasm] | several | - | WP_026399783.1 | -
Phosphatidylethanolamine transport via ABC system (n-C16:0, periplasm) | ATP [cytosol] + H2O [cytosol] + Phosphatidylethanolamine (dihexadecanoyl, n-C16:0) [cytosol] -> ADP [cytosol] + H+ [cytosol] + Phosphate [cytosol] + Phosphatidylethanolamine (dihexadecanoyl, n-C16:0) [periplasm] | several | - | WP_026399783.1 or WP_026400158.1 | -
Phosphatidylethanolamine transport via ABC system (n-C18:0, periplasm) | ATP [cytosol] + H2O [cytosol] + Phosphatidylethanolamine (dioctadecanoyl, n-C18:0) [cytosol] -> ADP [cytosol] + H+ [cytosol] + Phosphate [cytosol] + Phosphatidylethanolamine (dioctadecanoyl, n-C18:0) [periplasm] | several | - | WP_026399783.1 or WP_026400158.1 | -
Phosphatidylethanolamine transport via ABC system (n-C18:1, periplasm) | ATP [cytosol] + H2O [cytosol] + Phosphatidylethanolamine (dioctadec-11-enoyl, n-C18:1) [cytosol] -> ADP [cytosol] + H+ [cytosol] + Phosphate [cytosol] + Phosphatidylethanolamine (dioctadec-11-enoyl, n-C18:1) [periplasm] | several | - | WP_026399783.1 or WP_026400158.1 | -
Phosphatidylglycerol transport via ABC system (n-C14:0, periplasm) | ATP [cytosol] + H2O [cytosol] + Phosphatidylglycerol (ditetradecanoyl, n-C14:0) [cytosol] -> ADP [cytosol] + H+ [cytosol] + Phosphate [cytosol] + Phosphatidylglycerol (ditetradecanoyl, n-C14:0) [periplasm] | several | - | WP_026399783.1 | -
Phosphatidylglycerol transport via ABC system (n-C16:0, periplasm) | ATP [cytosol] + H2O [cytosol] + Phosphatidylglycerol (dihexadecanoyl, n-C16:0) [cytosol] -> ADP [cytosol] + H+ [cytosol] + Phosphate [cytosol] + Phosphatidylglycerol (dihexadecanoyl, n-C16:0) [periplasm] | several | - | WP_026399783.1 | -
Phosphatidylglycerol transport via ABC system (n-C16:1, periplasm) | ATP [cytosol] + H2O [cytosol] + Phosphatidylglycerol (dihexadec-9-enoyl, n-C16:1) [cytosol] -> ADP [cytosol] + H+ [cytosol] + Phosphate [cytosol] + Phosphatidylglycerol (dihexadec-9-enoyl, n-C16:1) [periplasm] | several | - | WP_026399783.1 | -
Phosphatidylglycerophosphate transport via ABC system (n-C16:1, periplasm) | ATP [cytosol] + H2O [cytosol] + Phosphatidylglycerophosphate (dihexadec-9-enoyl, n-C16:1) [cytosol] -> ADP [cytosol] + H+ [cytosol] + Phosphate [cytosol] + Phosphatidylglycerophosphate (dihexadec-9-enoyl, n-C16:1) [periplasm] | several | - | WP_026399783.1 or WP_026400158.1 | -
Phosphatidylglycerophosphate transport via ABC system (n-C18:0, periplasm) | ATP [cytosol] + H2O [cytosol] + Phosphatidylglycerophosphate (dioctadecanoyl, n-C18:0) [cytosol] -> ADP [cytosol] + H+ [cytosol] + Phosphate [cytosol] + Phosphatidylglycerophosphate (dioctadecanoyl, n-C18:0) [periplasm] | several | - | WP_026399783.1 or WP_026400158.1 | -
Phosphate transport in via three Na+ symporter (periplasm) | 3 Sodium [periplasm] + Phosphate [periplasm] -> 3 Sodium [cytosol] + Phosphate [cytosol] | several | - | WP_026400242.1 | -
Salmochelin S4 transport via ABC system periplasm | ATP [cytosol] + H2O [cytosol] + Salmochelin-S4 [cytosol] -> ADP [cytosol] + H+ [cytosol] + Phosphate [cytosol] + Salmochelin-S4 [periplasm] | several | - | WP_035358228.1 | -
D-arabinose transport via ABC system (periplasm) | ATP [cytosol] + H2O [cytosol] + D Arabinose [periplasm] -> ADP [cytosol] + H+ [cytosol] + Phosphate [cytosol] + D Arabinose [cytosol] | several | - | - | -
D-arabinose transport via proton antiport (periplasm) | H+ [periplasm] + D Arabinose [cytosol] -> H+ [cytosol] + D Arabinose [periplasm] | several | - | WP_084301026.1 | -
Formate transport via proton symport (uptake only, periplasm) | Formate [periplasm] + H+ [periplasm] -> Formate [cytosol] + H+ [cytosol] | several | - | WP_084300992.1 | -
Formate transport via diffusion (cytoplasm to periplasm) | Formate [cytosol] -> Formate [periplasm] | several | - | WP_084300992.1 | -
Glutathione export via ABC system (cytoplasm to periplasm) | ATP [cytosol] + Reduced glutathione [cytosol] + H2O [cytosol] -> ADP [cytosol] + H+ [cytosol] + Phosphate [cytosol] + Reduced glutathione [periplasm] | several | - | WP_026399747.1 | -
Reduced glutathione via ABC system (periplasm) | ATP [cytosol] + H2O [cytosol] + Reduced glutathione [periplasm] -> ADP [cytosol] + Reduced glutathione [cytosol] + H+ [cytosol] + Phosphate [cytosol] | several | - | - | -

Subsystem: Transport, Inner Membrane